MapMan bin: Protein homeostasis > ubiquitin-proteasome system > 26S proteasome > 20S core particle > beta-type components > component beta type-4
Species: Elaeis guineensis
Database: MapMan bin assignment (PLAZA 5.0)
Identifier: 19.2.5.1.2.4
Parent bin: Protein homeostasis > ubiquitin-proteasome system > 26S proteasome > 20S core particle > beta-type components

Genes assigned to this bin (2):
- p5.00_sc00151_p0067
- p5.00_sc00095_p0040
